PHAs Metabolism in Nocardiopsis xinjiangensis YIM 90004
Subsystem of EMBL GEMs Nocardiopsis xinjiangensis YIM 90004, a genome-scale metabolic model of Nocardiopsis xinjiangensis YIM 90004. It holds 8 reactions and 1 gene.
The model file names no subsystems; reactions are grouped by the subsystem or pathway that their identifiers have in BiGG, VMH, KEGG or MetaCyc, so a group may be only a fragment of its pathway.

reaction | equation | compartment | EC | gene rule | PMID
3 Hydroxyacyl ACPCoA Transacylase | (R)-3-Hydroxydodecanoyl-[acyl-carrier protein] + Coenzyme A <=> Acyl carrier protein + (R)-3-Hydroxydodecanoyl-CoA | cytosol | - | - | -
3 Hydroxyacyl ACPCoA Transacylase | (R)-3-Hydroxytetradecanoyl-[acyl-carrier protein] + Coenzyme A <=> Acyl carrier protein + (R)-3-hydroxytetradecanoyl-coa | cytosol | - | - | -
3 Hydroxyacyl ACPCoA Transacylase | (R)-3-Hydroxyhexanoyl-[acyl-carrier protein] + Coenzyme A <=> Acyl carrier protein + (R)-Hydroxyhexanoyl-CoA | cytosol | - | - | -
3 Hydroxyacyl ACPCoA Transacylase | (R)-3-Hydroxyoctanoyl-[acyl-carrier protein] + Coenzyme A <=> Acyl carrier protein + (R)-Hydroxyoctanoyl-CoA | cytosol | - | - | -
3R  3 Hydroxyacyl CoANADP oxidoreductase | 3-Oxooctanoyl-CoA + H+ + Nicotinamide adenine dinucleotide phosphate - reduced <=> Nicotinamide adenine dinucleotide phosphate + (R)-Hydroxyoctanoyl-CoA | cytosol | 1.1.1.36 | WP_017609611.1 | -
3R  3 Hydroxyacyl CoANADP oxidoreductase | 3-Oxohexanoyl-CoA + H+ + Nicotinamide adenine dinucleotide phosphate - reduced <=> Nicotinamide adenine dinucleotide phosphate + (R)-Hydroxyhexanoyl-CoA | cytosol | 1.1.1.36 | WP_017609611.1 | -
3R  3 Hydroxyacyl CoANADP oxidoreductase | 3-Oxotetradecanoyl-CoA + H+ + Nicotinamide adenine dinucleotide phosphate - reduced <=> Nicotinamide adenine dinucleotide phosphate + (R)-3-hydroxytetradecanoyl-coa | cytosol | 1.1.1.36 | WP_017609611.1 | -
R  Hydroxyacyl CoANADP oxidoreductase | 3-Oxododecanoyl-CoA + H+ + Nicotinamide adenine dinucleotide phosphate - reduced <=> Nicotinamide adenine dinucleotide phosphate + (R)-3-Hydroxydodecanoyl-CoA | cytosol | - | WP_017609611.1 | -